Protein modification > targeting peptide maturation > plastid > carboxy-terminal processing peptidase (CtpA)
Hordeum vulgare, MapMan bin assignment (PLAZA 5.0)

Identifier: 18.11.3.3
Parent bin: Protein modification > targeting peptide maturation > plastid

Genes assigned to this bin (3):
- Horvu_MOREX_3H01G354200
- Horvu_MOREX_5H01G524500
- Horvu_MOREX_7H01G273900
